One subsystem of AGORA2 Actinobacillus pleuropneumoniae serovar 9 str CVJ13261, a genome-scale metabolic model of Actinobacillus pleuropneumoniae serovar 9 str CVJ13261, version 2.01: 11 reactions and 16 genes.

1. Erythrose 4-phosphate dehydrogenase, EC 1.2.1.72
   D-Erythrose 4-phosphate + H2O + NAD+ <-> 4-Phospho-D-erythronate + 2 H+ + NADH  (cytosol)
   Genes: 754258.3.470.peg

2. Pyridoxine biosynthesis glutamine amidotransferase, EC 2.4.2.-
   Glyceraldehyde 3-phosphate + L-glutamine + D-ribulose 5-phosphate(2-) -> L-glutamate + 3 H2O + H+ + phosphate + Pyridoxal 5-phosphate  (cytosol)
   Genes: APPSER9_RS03040 or APPSER9_RS03035

3. O-Phospho-4-hydroxy-L-threonine:2-oxoglutarate aminotransferase, EC 2.6.1.52
   L-glutamate + 2-Oxo-3-hydroxy-4-phosphobutanoate <-> 2-Oxoglutarate + O-Phospho-4-hydroxy-L-threonine  (cytosol)
   Genes: 754258.3.761.peg

4. 4-Hydroxy-L-threonine synthase, EC 4.2.3.1
   H2O + O-Phospho-4-hydroxy-L-threonine -> 4-Hydroxy-L-threonine + phosphate  (cytosol)
   Genes: APPSER9_RS01410 or DRF63_RS01415 or APPSER9_RS07985 or thrC

5. Pyridoxal 5-Phosphate Phosphatase, EC 3.1.3.74
   H2O + Pyridoxal 5-phosphate -> phosphate + Pyridoxal  (cytosol)
   Genes: 754258.3.501_16.peg

6. Pyridoxal Kinase, EC 2.7.1.35
   ATP + Pyridoxal -> ADP + H+ + Pyridoxal 5-phosphate  (cytosol)
   Genes: 754258.3.1611_11.peg

7. Pyridoxamine Kinase, EC 2.7.1.35
   ATP + Pyridoxamine -> ADP + H+ + Pyridoxamine 5-phosphate  (cytosol)
   Genes: APPSER9_RS07910 or (APPSER9_RS01310 or thrB)

8. Pyridoxamine 5-Phosphate Oxidase, EC 1.4.3.5
   H2O + O2 + Pyridoxamine 5-phosphate -> Hydrogen peroxide + Ammonium + Pyridoxal 5-phosphate  (cytosol)
   Genes: APPSER9_RS10600 or pdxH

9. Pyridoxine Kinase, EC 2.7.1.35
   ATP + Pyridoxine -> ADP + H+ + Pyridoxine 5-phosphate  (cytosol)
   Genes: APPSER9_RS07910 or (APPSER9_RS01310 or thrB)

10. Pyridoxine 5-Phosphate Oxidase, EC 1.4.3.5
   O2 + Pyridoxine 5-phosphate -> Hydrogen peroxide + Pyridoxal 5-phosphate  (cytosol)
   Genes: 754258.3.2142.peg

11. pyridoxine 5-phosphate oxidase (anaerboic, EC 1.4.3.5
   NAD+ + Pyridoxine 5-phosphate -> H+ + NADH + Pyridoxal 5-phosphate  (cytosol)

Genes: APPSER9_RS01410, DRF63_RS01415, APPSER9_RS07985, thrC, 754258.3.470.peg, 754258.3.761.peg, 754258.3.2142.peg, APPSER9_RS03040, APPSER9_RS03035, APPSER9_RS10600, pdxH, APPSER9_RS07910, APPSER9_RS01310, thrB, 754258.3.1611_11.peg, 754258.3.501_16.peg

Subsystem: Vitamin B6 metabolism